AGORA2 Enterococcus gallinarum ERR2221362: Squalene and cholesterol synthesis
Organism: Enterococcus gallinarum ERR2221362
5 reactions and 5 genes.

- CoA + H+ + Hydroxymethylglutaryl-CoA <=> Acetoacetyl-CoA + Acetyl-CoA + H2O in the cytosol. Hydroxymethylglutaryl CoA synthase (EC 2.3.3.10), encoded by ERR2221362.contigs.RAST.CDS.2375.
- ATP + (R)-mevalonate => (R)-5-phosphonatomevalonate(3-) + ADP + H+ in the cytosol. Mevalonate Kinase (ATP) Cytosol, encoded by ERR2221362.contigs.RAST.CDS.932.
- (R)-5-phosphonatomevalonate(3-) + ATP => (R)-5-Diphosphomevalonate + ADP in the cytosol. Phosphomevalonate Kinase, Cytosol, encoded by ERR2221362.contigs.RAST.CDS.930.
- (R)-5-Diphosphomevalonate + ATP => ADP + CO2 + Isopentenyl diphosphate + phosphate in the cytosol. Diphosphomevalonate Decarboxylase, Cytosol, encoded by ERR2221362.contigs.RAST.CDS.931.
- Isopentenyl diphosphate <=> Dimethylallyl diphosphate in the cytosol. Isopentenyl-Diphosphate D-Isomerase (EC 5.3.3.2), encoded by ERR2221362.contigs.RAST.CDS.929.

Genes: ERR2221362.contigs.RAST.CDS.931, ERR2221362.contigs.RAST.CDS.2375, ERR2221362.contigs.RAST.CDS.929, ERR2221362.contigs.RAST.CDS.932, ERR2221362.contigs.RAST.CDS.930